# RNA processing > organelle machineries > RNA modification > tRNA adenine deamination > chloroplast-tRNA adenosine deaminase

Organism: Cyanidioschyzon merolae
Source: MapMan bin assignment (Mercator4 X4, Ensembl Plants 39)

Genes assigned to this bin (1):
- CYME_CMS253C (similar to cytidine/deoxycytidylate deaminase family protein)

Identifier: 16.10.4.2.1
Parent bin: RNA processing > organelle machineries > RNA modification > tRNA adenine deamination
